A KEGG organism pathway
Organism: Chryseobacterium salivictor (Prokaryotes > Bacteria > Bacteroidota > Chryseobacterium)
Projected from a reference pathway through KEGG orthologs, so not all of it need apply to this organism.
Only part of this genome's gene assignments is listed here.

Reactions
* 2-Oxo-3-hydroxy-4-phosphobutanoate <=> O-Phospho-4-hydroxy-L-threonine. O-Phospho-4-hydroxy-L-threonine + 2-Oxoglutarate <=> 2-Oxo-3-hydroxy-4-phosphobutanoate + L-Glutamate (R05085, EC 2.6.1.52). Catalysed by phosphoserine aminotransferase: serC (NBC122_02897).
* 3-Amino-2-oxopropyl phosphate => Pyridoxine phosphate. 3-Amino-2-oxopropyl phosphate + 1-Deoxy-D-xylulose 5-phosphate <=> Pyridoxine phosphate + Orthophosphate + 2 H2O (R05838, EC 2.6.99.2). Catalysed by pyridoxine 5-phosphate synthase: pdxJ (NBC122_00296).
* Pyridoxine phosphate => Pyridoxal phosphate. Pyridoxine phosphate + Oxygen <=> Hydrogen peroxide + Pyridoxal phosphate (R00278, EC 1.4.3.5). Catalysed by pyridoxamine 5'-phosphate oxidase: pdxH (NBC122_01770).
* Pyridoxine <=> Pyridoxal. Pyridoxine + Oxygen <=> Pyridoxal + Hydrogen peroxide (R01711, EC 1.4.3.5). Catalysed by pyridoxamine 5'-phosphate oxidase: pdxH.
* Pyridoxamine phosphate => Pyridoxal phosphate. Pyridoxamine phosphate + H2O + Oxygen <=> Pyridoxal phosphate + Ammonia + Hydrogen peroxide (R00277, EC 1.4.3.5). Catalysed by pyridoxamine 5'-phosphate oxidase: pdxH.
* Pyridoxamine <=> Pyridoxal. Pyridoxamine + H2O + Oxygen <=> Pyridoxal + Ammonia + Hydrogen peroxide (R01710, EC 1.4.3.5). Catalysed by pyridoxamine 5'-phosphate oxidase: pdxH.

Name of this pathway: Vitamin B6 metabolism - Chryseobacterium salivictor
KEGG pathway csal00750
Class: Metabolism > Metabolism of cofactors and vitamins
